Phosphatidylethanolamine biosynthesis in Ibidorhyncha struthersii

Class: Phospholipid metabolism. Proteins placed by automatic annotation (unreviewed entries).

Other members. Genes: Pcyt2 (IBISTR_R13660, A0A7K7UFR2), Pisd (IBISTR_R13280, A0A7K7UH66)
